Glycine biosynthesis in Actinomyces johnsonii F0542

Class: Amino-acid biosynthesis. Proteins placed by automatic annotation (unreviewed entries).

Sub-pathway: glycine from L-serine
Step 1 of 1: glycine hydroxymethyltransferase (EC 2.1.2.1). Genes: glyA (HMPREF1979_00975, U1QSP8)
  (6R)-5,10-methylene-5,6,7,8-tetrahydrofolate + glycine + H2O = (6S)-5,6,7,8-tetrahydrofolate + L-serine [RHEA:15481]
